MapMan bin: RNA processing > pre-mRNA splicing > U2-type-intron-specific major spliceosome > U2 small nuclear ribonucleoprotein particle (snRNP) > splicing factor 3A complex > component SF3A1
Species: Selaginella moellendorffii
Database: MapMan bin assignment (PLAZA 5.0)
Identifier: 16.2.1.2.3.1
Parent bin: RNA processing > pre-mRNA splicing > U2-type-intron-specific major spliceosome > U2 small nuclear ribonucleoprotein particle (snRNP) > splicing factor 3A complex

Genes assigned to this bin (2):
- SMO116G0104
- SMO364G0668
